# Nicotinate and nicotinamide metabolism - Tistrella bauzanensis L16
KEGG pathway tbj00760
Organism: Tistrella bauzanensis L16
The steps and any description are KEGG's general ones. This genome's genes are matched to them by orthology.
Only part of this genome's gene assignments is listed here.
Class: Metabolism > Metabolism of cofactors and vitamins

[Reactions]
* Deamino-NAD+ => Nicotinate D-ribonucleotide. Deamino-NAD+ + H2O <=> AMP + Nicotinate D-ribonucleotide (R03004, EC 3.6.1.22, 3.6.1.9). Catalysed by NAD+ diphosphatase: nudC (P7L64_06805); nucleoside triphosphate diphosphatase: mazG (P7L64_13555).
* NAD+ => Nicotinamide D-ribonucleotide. NAD+ + H2O <=> AMP + Nicotinamide D-ribonucleotide (R00103, EC 3.6.1.22, 3.6.1.9). Catalysed by NAD+ diphosphatase: nudC; nucleoside triphosphate diphosphatase: mazG.
